Organism: Acinetobacter rongchengensis. Proteins placed by automatic annotation (unreviewed entries).

Member: enoyl-[acyl-carrier-protein] reductase (NADH) (EC 1.3.1.9). Genes: D7V20_18945 (A0A3A8EP20), D7V20_15075 (A0A3A8F291)
  a 2,3-saturated acyl-[ACP] + NAD(+) = a (2E)-enoyl-[ACP] + NADH + H(+) [RHEA:10240]
Member: 3-oxoacyl-[acyl-carrier-protein] reductase (EC 1.1.1.100). Genes: fabG (D7V20_07615, A0A3A8FB14)
  a (3R)-hydroxyacyl-[ACP] + NADP(+) = a 3-oxoacyl-[ACP] + NADPH + H(+) [RHEA:17397]
Member: beta-ketoacyl-[acyl-carrier-protein] synthase I (EC 2.3.1.41). Genes: D7V20_11960 (A0A3A8ESP8)
  a fatty acyl-[ACP] + malonyl-[ACP] + H(+) = a 3-oxoacyl-[ACP] + holo-[ACP] + CO2 [RHEA:22836]
  (3Z)-decenoyl-[ACP] + malonyl-[ACP] + H(+) = 3-oxo-(5Z)-dodecenoyl-[ACP] + holo-[ACP] + CO2 [RHEA:54940]
Other members. Genes: acpP (D7V20_04775, A0A3A8EXA1), D7V20_04720 (A0A3A8EZG8), D7V20_04705 (A0A3A8F134), D7V20_00855 (A0A3A8F1P3), acpP (D7V20_07610, A0A3A8F5K9)

Pathway: fatty acid biosynthesis (lipid metabolism) in Acinetobacter rongchengensis.
